Organism: Selaginella moellendorffii
Source: MapMan bin assignment (PLAZA 5.0)

Pre-60S nuclear assembly (17):
SMO004G0015, SMO117G0347, SMO143G0197, SMO147G0287, SMO147G0351, SMO165G0173, SMO172G0157, SMO174G0035, SMO203G0028, SMO244G0063, SMO259G0032, SMO331G0088, SMO351G0347, SMO356G0182, SMO361G0066, SMO367G0957, SMO367G1211

Pre-60S nuclear export (8):
SMO367G0584, SMO358G0659, SMO169G0313, SMO356G0436, SMO141G0091, SMO347G0030, SMO117G0053, SMO144G0185

60S cytoplasmic maturation (10):
SMO134G0098, SMO143G0266, SMO367G0604, SMO361G0467, SMO351G0373, SMO174G0010, SMO272G0010, SMO348G0060, SMO367G1260, SMO367G0573

MapMan bin: Protein biosynthesis > ribosome biogenesis > large ribosomal subunit (LSU) > LSU processome
Identifier: 17.1.2.2
Parent bin: Protein biosynthesis > ribosome biogenesis > large ribosomal subunit (LSU)
Child terms with annotated genes: Protein biosynthesis > ribosome biogenesis > large ribosomal subunit (LSU) > LSU processome > pre-60S ribosomal subunit nuclear assembly (17); Protein biosynthesis > ribosome biogenesis > large ribosomal subunit (LSU) > LSU processome > pre-60S ribosomal subunit nuclear export (8); Protein biosynthesis > ribosome biogenesis > large ribosomal subunit (LSU) > LSU processome > 60S ribosomal subunit cytoplasmic maturation (10)
